Pathway: Lipoic acid metabolism - Terriglobus roseus
KEGG pathway trs00785
Organism: Terriglobus roseus (Prokaryotes > Bacteria > Acidobacteriota > Terriglobus)
The steps and any description are KEGG's general ones. This genome's genes are matched to them by orthology.
Class: Metabolism > Metabolism of cofactors and vitamins

Pyruvate oxidation, pyruvate => acetyl-CoA (module M00307, complete in this genome)
Step 1: Pyruvate + Thiamin diphosphate => 2-(alpha-Hydroxyethyl)thiamine diphosphate. Pyruvate + Thiamin diphosphate <=> 2-(alpha-Hydroxyethyl)thiamine diphosphate + CO2 (R00014, EC 1.2.4.1). Catalysed by pyruvate dehydrogenase E1 component: Terro_1461.
Step 2: 2-(alpha-Hydroxyethyl)thiamine diphosphate + Enzyme N6-(lipoyl)lysine <=> [Dihydrolipoyllysine-residue acetyltransferase] S-acetyldihydrolipoyllysine + Thiamin diphosphate (R03270, EC 1.2.4.1). Catalysed by pyruvate dehydrogenase E1 component: Terro_1461.
Step 3: [Dihydrolipoyllysine-residue acetyltransferase] S-acetyldihydrolipoyllysine => Acetyl-CoA + Enzyme N6-(dihydrolipoyl)lysine. Acetyl-CoA + Enzyme N6-(dihydrolipoyl)lysine <=> CoA + [Dihydrolipoyllysine-residue acetyltransferase] S-acetyldihydrolipoyllysine (R02569, EC 2.3.1.12). Catalysed by pyruvate dehydrogenase E2 component (dihydrolipoyllysine-residue acetyltransferase): Terro_0151.
Alternative to steps 1-3: Pyruvate => Acetyl-CoA. Pyruvate + CoA + NAD+ <=> Acetyl-CoA + CO2 + NADH + H+ (R00209, EC 1.2.1.104). Catalysed by pyruvate dehydrogenase E1 component: Terro_1461; dihydrolipoyl dehydrogenase: Terro_0155; pyruvate dehydrogenase E2 component (dihydrolipoyllysine-residue acetyltransferase): Terro_0151.
Step 4: Enzyme N6-(dihydrolipoyl)lysine <=> Enzyme N6-(lipoyl)lysine. Enzyme N6-(dihydrolipoyl)lysine + NAD+ <=> Enzyme N6-(lipoyl)lysine + NADH + H+ (R07618, EC 1.8.1.4). Catalysed by dihydrolipoyl dehydrogenase: Terro_0155.

Lipoic acid biosynthesis, plants and bacteria, octanoyl-ACP => dihydrolipoyl-E2/H (module M00881, complete in this genome)
Step 1: Octanoyl-[acp] => [Lipoyl-carrier protein E2]-N6-octanoyl-L-lysine. Octanoyl-[acp] + Lipoyl-carrier protein E2 <=> [Lipoyl-carrier protein E2]-N6-octanoyl-L-lysine + Acyl-carrier protein (R12427, EC 2.3.1.181). Catalysed by lipoyl(octanoyl) transferase: Terro_0152.
Step 2: [Lipoyl-carrier protein E2]-N6-octanoyl-L-lysine => Enzyme N6-(dihydrolipoyl)lysine. [Lipoyl-carrier protein E2]-N6-octanoyl-L-lysine + [Fe-S] cluster scaffold protein carrying a [4Fe-4S]2+ cluster + 2 S-Adenosyl-L-methionine + 2 Reduced [2Fe-2S] ferredoxin + 8 H+ <=> Enzyme N6-(dihydrolipoyl)lysine + [Fe-S] cluster scaffold protein + 2 Hydrogen sulfide + 4 Fe2+ + 2 L-Methionine + 2 5'-Deoxyadenosine + 2 Oxidized [2Fe-2S] ferredoxin (R12423, EC 2.8.1.8). Catalysed by lipoyl synthase: Terro_0262.
Step 3: From the substrate of step 1: Octanoyl-[acp] => [Glycine cleavage system H]-N6-octanoyl-L-lysine. Octanoyl-[acp] + Glycine cleavage system H <=> [Glycine cleavage system H]-N6-octanoyl-L-lysine + Acyl-carrier protein (R12428, EC 2.3.1.181). Catalysed by lipoyl(octanoyl) transferase: Terro_0152.
Step 4: [Glycine cleavage system H]-N6-octanoyl-L-lysine => Dihydrolipoylprotein. [Glycine cleavage system H]-N6-octanoyl-L-lysine + [Fe-S] cluster scaffold protein carrying a [4Fe-4S]2+ cluster + 2 S-Adenosyl-L-methionine + 2 Reduced [2Fe-2S] ferredoxin + 8 H+ <=> Dihydrolipoylprotein + [Fe-S] cluster scaffold protein + 2 Hydrogen sulfide + 4 Fe2+ + 2 L-Methionine + 2 5'-Deoxyadenosine + 2 Oxidized [2Fe-2S] ferredoxin (R12424, EC 2.8.1.8). Catalysed by lipoyl synthase: Terro_0262.

Glycine cleavage system (module M00621, complete in this genome)
Step 1: Glycine + Lipoylprotein <=> [Protein]-S8-aminomethyldihydrolipoyllysine + CO2 (R03425, EC 1.4.4.2). Catalysed by glycine cleavage system P protein (glycine dehydrogenase) subunit 1: Terro_3655; glycine cleavage system P protein (glycine dehydrogenase) subunit 2: Terro_3657.
Step 2: [Protein]-S8-aminomethyldihydrolipoyllysine + Tetrahydrofolate <=> Dihydrolipoylprotein + 5,10-Methylenetetrahydrofolate + Ammonia (R04125, EC 2.1.2.10). Catalysed by glycine cleavage system T protein (aminomethyltransferase): Terro_3647.
Step 3: Dihydrolipoylprotein <=> Lipoylprotein. Dihydrolipoylprotein + NAD+ <=> Lipoylprotein + NADH + H+ (R03815, EC 1.8.1.4). Catalysed by dihydrolipoyl dehydrogenase: Terro_0155.
Step 4: From the substrate of step 2: Glycine + Tetrahydrofolate => Ammonia + 5,10-Methylenetetrahydrofolate. Glycine + Tetrahydrofolate + NAD+ <=> 5,10-Methylenetetrahydrofolate + Ammonia + CO2 + NADH + H+ (R01221, EC 1.4.1.27). Catalysed by glycine cleavage system P protein (glycine dehydrogenase) subunit 1: Terro_3655; glycine cleavage system P protein (glycine dehydrogenase) subunit 2: Terro_3657; dihydrolipoyl dehydrogenase: Terro_0155; glycine cleavage system T protein (aminomethyltransferase): Terro_3647; glycine cleavage system H protein: Terro_3654.

Further reactions
2-Oxoglutarate + Thiamin diphosphate => 3-Carboxy-1-hydroxypropyl-ThPP. 2-Oxoglutarate + Thiamin diphosphate <=> 3-Carboxy-1-hydroxypropyl-ThPP + CO2 (R00621, EC 1.2.4.2). Catalysed by 2-oxoglutarate dehydrogenase E1 component: Terro_3844.
3-Carboxy-1-hydroxypropyl-ThPP + Enzyme N6-(lipoyl)lysine <=> [Dihydrolipoyllysine-residue succinyltransferase] S-succinyldihydrolipoyllysine + Thiamin diphosphate (R03316, EC 1.2.4.2). Catalysed by 2-oxoglutarate dehydrogenase E1 component: Terro_3844.
Links Thiamin diphosphate + 3-Methyl-2-oxobutanoic acid and 2-Methyl-1-hydroxypropyl-ThPP. 3-Methyl-2-oxobutanoic acid + Thiamin diphosphate <=> 2-Methyl-1-hydroxypropyl-ThPP + CO2 (R07599, EC 1.2.4.4). Catalysed by 2-oxoisovalerate dehydrogenase E1 component: Terro_1994, Terro_2360.
Links 2-Methyl-1-hydroxypropyl-ThPP + Enzyme N6-(lipoyl)lysine and Thiamin diphosphate + [Dihydrolipoyllysine-residue (2-methylpropanoyl)transferase] S-(2-methylpropanoyl)dihydrolipoyllysine. 2-Methyl-1-hydroxypropyl-ThPP + Enzyme N6-(lipoyl)lysine <=> [Dihydrolipoyllysine-residue (2-methylpropanoyl)transferase] S-(2-methylpropanoyl)dihydrolipoyllysine + Thiamin diphosphate (R07600, EC 1.2.4.4). Catalysed by 2-oxoisovalerate dehydrogenase E1 component: Terro_1994, Terro_2360.
Links Thiamin diphosphate + 4-Methyl-2-oxopentanoate and 3-Methyl-1-hydroxybutyl-ThPP. 4-Methyl-2-oxopentanoate + Thiamin diphosphate <=> 3-Methyl-1-hydroxybutyl-ThPP + CO2 (R07601, EC 1.2.4.4). Catalysed by 2-oxoisovalerate dehydrogenase E1 component: Terro_1994, Terro_2360.
Links 3-Methyl-1-hydroxybutyl-ThPP + Enzyme N6-(lipoyl)lysine and Thiamin diphosphate + [Dihydrolipoyllysine-residue (2-methylpropanoyl)transferase] S-(3-methylbutanoyl)dihydrolipoyllysine. 3-Methyl-1-hydroxybutyl-ThPP + Enzyme N6-(lipoyl)lysine <=> [Dihydrolipoyllysine-residue (2-methylpropanoyl)transferase] S-(3-methylbutanoyl)dihydrolipoyllysine + Thiamin diphosphate (R07602, EC 1.2.4.4). Catalysed by 2-oxoisovalerate dehydrogenase E1 component: Terro_1994, Terro_2360.
Links Thiamin diphosphate + (S)-3-Methyl-2-oxopentanoic acid and 2-Methyl-1-hydroxybutyl-ThPP. (S)-3-Methyl-2-oxopentanoic acid + Thiamin diphosphate <=> 2-Methyl-1-hydroxybutyl-ThPP + CO2 (R07603, EC 1.2.4.4). Catalysed by 2-oxoisovalerate dehydrogenase E1 component: Terro_1994, Terro_2360.
Links 2-Methyl-1-hydroxybutyl-ThPP + Enzyme N6-(lipoyl)lysine and Thiamin diphosphate + [Dihydrolipoyllysine-residue (2-methylpropanoyl)transferase] S-(2-methylbutanoyl)dihydrolipoyllysine. 2-Methyl-1-hydroxybutyl-ThPP + Enzyme N6-(lipoyl)lysine <=> [Dihydrolipoyllysine-residue (2-methylpropanoyl)transferase] S-(2-methylbutanoyl)dihydrolipoyllysine + Thiamin diphosphate (R07604, EC 1.2.4.4). Catalysed by 2-oxoisovalerate dehydrogenase E1 component: Terro_1994, Terro_2360.

Modules complete in this genome
Glycine cleavage system (M00621)
Pyruvate oxidation, pyruvate => acetyl-CoA (M00307)
Lipoic acid biosynthesis, plants and bacteria, octanoyl-ACP => dihydrolipoyl-E2/H (M00881)
